Pathway: Ubiquitin mediated proteolysis - Apis dorsata (giant honeybee)
KEGG pathway adr04120
Organism: Apis dorsata (giant honeybee) (Eukaryotes > Animals > Insects > Hymenoptera)
Genes are placed on KEGG's reference pathway by orthology. The organism may not use every step.
Only part of this genome's gene assignments is listed here.
Class: Genetic Information Processing > Folding, sorting and degradation

Protein ubiquitination plays an important role in eukaryotic cellular processes. It mainly functions as a signal for 26S proteasome dependent protein degradation. The addition of ubiquitin to proteins being degraded is performed by a reaction cascade consisting of three enzymes, named E1 (ubiquitin activating enzyme), E2 (ubiquitin conjugating enzyme), and E3 (ubiquitin ligase). Each E3 has specificity to its substrate, or proteins to be targeted by ubiquitination. Many E3s are discovered in eukaryotes and they are classified into four types: HECT type, U-box type, single RING-finger type, and multi-subunit RING-finger type. Multi-subunit RING-finger E3s are exemplified by cullin-Rbx E3s and APC/C. They consist of a RING-finger-containing subunit (RBX1 or RBX2) that functions to bind E2s, a scaffold-like cullin molecule, adaptor proteins, and a target recognizing subunit that binds substrates.

Genes
102676546: ubiquitin-conjugating enzyme E2 R [K02207; EC 2.3.2.23]
RpS27A (102677651): ubiquitin-small subunit ribosomal protein S27Ae [K02977]
SkpA (102676796): S-phase kinase-associated protein 1 [K03094]
102675349: TNF receptor-associated factor 6 [K03175; EC 2.3.2.27]
Uba1 (102670927): ubiquitin-activating enzyme E1 [K03178; EC 6.2.1.45]
Cul1 (102676121): cullin-1 [K03347]
shtd (102678793): anaphase-promoting complex subunit 1 [K03348]
morula (102676203): anaphase-promoting complex subunit 2 [K03349]
Cdc27 (102680387): anaphase-promoting complex subunit 3 [K03350]
APC4 (102681756): anaphase-promoting complex subunit 4 [K03351]
ida (102673489): anaphase-promoting complex subunit 5 [K03352]
Cdc16 (102680842): anaphase-promoting complex subunit 6 [K03353]
APC7 (102677622): anaphase-promoting complex subunit 7 [K03354]
Cdc23 (102674805): anaphase-promoting complex subunit 8 [K03355]
APC10 (102673044): anaphase-promoting complex subunit 10 [K03357]
102681578: anaphase-promoting complex subunit 12 [K03359]
slmb (102680987): F-box and WD-40 domain protein 1/11 [K03362]
fzy (102675248): cell division cycle 20, cofactor of APC complex [K03363]
fzr (102671623): cell division cycle 20-like protein 1, cofactor of APC complex [K03364]
Roc1a (102681185): RING-box protein 1A isoform X1 [K03868; EC 2.3.2.32]
Cul3 (102681037): cullin 3 [K03869]
Cul2 (102677243): cullin 2 [K03870]
102672946: von Hippel-Lindau disease tumor supressor [K03871]
EloC (102680931): elongin-C [K03872]
EloB (102674412): elongin-B [K03873]
Skp2 (102678990): F-box and leucine-rich repeat protein 1 (S-phase kinase-associated protein 2) [K03875]
102670901: E3 ubiquitin-protein ligase SIAH1 [K04506; EC 2.3.2.27]
Ubc10 (102680911): ubiquitin-conjugating enzyme E2 L3 [K04552; EC 2.3.2.23]
102675202: ubiquitin-conjugating enzyme E2 J2-like [K04554; EC 2.3.2.23]
Ubc7 (102677411): ubiquitin-conjugating enzyme E2 G2 isoform X1 [K04555; EC 2.3.2.23]
park (102675252): E3 ubiquitin-protein ligase parkin [K04556; EC 2.3.2.31]
Ubc4 (102675872): ubiquitin-conjugating enzyme (huntingtin interacting protein 2) [K04649; EC 2.3.2.23]
Smurf (102679083): E3 ubiquitin ligase SMURF1/2 [K04678; EC 2.3.2.26]
Su(var)2-10 (102676279): E3 SUMO-protein ligase PIAS1 [K04706; EC 2.3.2.-]
Cbl (102681685): E3 ubiquitin-protein ligase CBL [K04707; EC 2.3.2.27]
Su(dx) (102680390): NEDD4-like E3 ubiquitin-protein ligase WWP1 [K05633; EC 2.3.2.26]
vih (102673053): ubiquitin-conjugating enzyme E2 C [K06688; EC 2.3.2.23]
eff (102671611): ubiquitin-conjugating enzyme E2-17 kDa [K06689; EC 2.3.2.23]
RhoBTB (102671014): Rho-related BTB domain-containing protein 1/2 [K07868]
STUB1 (102671207): E3 ubiquitin-protein ligase CHIP isoform X2 [K09561; EC 2.3.2.27]
Rchy1 (102675198): RING finger and CHY zinc finger domain-containing protein 1 [K10144; EC 2.3.2.27]
ago (102673554): F-box and WD-40 domain protein 7 [K10260]
Keap1 (102675430): kelch-like protein 19 [K10456]
abo (102677342): de-etiolated-1 [K10571]
Ubc6 (102671310): ubiquitin-conjugating enzyme E2 A [K10573; EC 2.3.2.23]
Ube2g1 (102677381): ubiquitin-conjugating enzyme E2 G1 isoform X1 [K10575; EC 2.3.2.23]
UbcE2H (102680813): ubiquitin-conjugating enzyme E2 H [K10576; EC 2.3.2.23]
102680885: ubiquitin-conjugating enzyme E2 J1-like isoform X1 [K10578; EC 2.3.2.23]
UbcE2M (102679175): ubiquitin-conjugating enzyme E2 M [K10579; EC 2.3.2.34]
102673784: ubiquitin-conjugating enzyme E2 N [K10580; EC 2.3.2.23]
102672491: ubiquitin-conjugating enzyme E2 O [K10581; EC 2.3.2.24]
102676346: ubiquitin-conjugating enzyme E2 S [K10583; EC 2.3.2.23]
Bruce (102672739): baculoviral IAP repeat-containing protein 6 (apollon) [K10586; EC 2.3.2.23]
Ube3a (102671862): ubiquitin-protein ligase E3 A [K10587; EC 2.3.2.26]
102671649: ubiquitin-protein ligase E3 B [K10588; EC 2.3.2.26]
102674890: ubiquitin-protein ligase E3 C [K10589; EC 2.3.2.26]
ctrip (102671313): E3 ubiquitin-protein ligase TRIP12 [K10590; EC 2.3.2.26]
Nedd4 (102675839): E3 ubiquitin-protein ligase NEDD4 [K10591; EC 2.3.2.26]
HUWE1 (102671091): E3 ubiquitin-protein ligase HUWE1 [K10592; EC 2.3.2.26]
hyd (102678986): E3 ubiquitin-protein ligase EDD1 [K10593; EC 2.3.2.26]
HERC2 (102671351): E3 ubiquitin-protein ligase HERC2 [K10595; EC 2.3.2.26]
Ube4A (102675955): ubiquitin conjugation factor E4 A [K10596; EC 2.3.2.27]
Ube4B (102675055): ubiquitin conjugation factor E4 B isoform X1 [K10597; EC 2.3.2.27]
102672469: RING-type E3 ubiquitin-protein ligase PPIL2 [K10598; EC 5.2.1.8]
Prp19 (102671518): pre-mRNA-processing factor 19 [K10599; EC 2.3.2.27]
102671516: U-box domain-containing protein 5 [K10600; EC 2.3.2.27]
sip3 (102674093): E3 ubiquitin-protein ligase synoviolin A isoform X1 [K10601; EC 2.3.2.27]
102674685: breast cancer type 1 susceptibility protein [K10605; EC 2.3.2.27]
Fancl (102679288): E3 ubiquitin-protein ligase FANCL [K10606; EC 2.3.2.27]
102673230: tripartite motif-containing protein 37 [K10608; EC 2.3.2.27]
Cul4 (102681660): cullin 4 [K10609]
pic (102673392): DNA damage-binding protein 1 [K10610]
Cul5 (102672449): cullin 5 [K10612]
Herc4 (102680302): E3 ubiquitin-protein ligase HERC4 [K10615; EC 2.3.2.26]
Aos1 (102671650): ubiquitin-like 1-activating enzyme E1 A [K10684; EC 6.2.1.45]
Uba2 (102681235): ubiquitin-like 1-activating enzyme E1 B [K10685; EC 6.2.1.45]
Uba3 (102676001): NEDD8-activating enzyme E1 [K10686; EC 6.2.1.64]
102676020: ubiquitin-conjugating enzyme E2 W [K10688; EC 2.3.2.23, 2.3.2.25]
102670899: anaphase-promoting complex subunit 13 [K12456]
Diap2 (102673264): baculoviral IAP repeat-containing protein 2/3 [K16060]
Diap1 (102679132): baculoviral IAP repeat-containing protein 7/8 [K16061]
Ubc2 (102677364): ubiquitin-conjugating enzyme E2 E [K20217; EC 2.3.2.23]
102677714: anaphase-promoting complex subunit 15 [K25228]
